Purine salvage in Methanoculleus bourgensis

Genome GCF_900036045.1 (Euryarchaeota); 2 of 5 orthologous groups present.

- XapA, Purine nucleoside phosphorylase (COG0005; EC 2.4.2.1): MAB1_RS05575 (WP_062263118.1, 223 aa)
- Apt, Adenine/guanine phosphoribosyltransferases (COG0503; EC 2.4.2.7): MAB1_RS02740 (WP_014866442.1, 183 aa)
Not found in this genome: DeoD (COG0813), HptA (COG0634), Hpt1 (COG2236)
